Purine nucleoside salvage in Glycomyces paridis

Class: Purine metabolism. Proteins placed by automatic annotation (unreviewed entries).

Member: purine-nucleoside phosphorylase (EC 2.4.2.1). Genes: E9998_08550 (A0A4S8PHV6)
  a purine D-ribonucleoside + phosphate = a purine nucleobase + alpha-D-ribose 1-phosphate [RHEA:19805]
